Purine salvage in Methylomusa anaerophila MMFC1

Genome GCF_003966895.1 (Negativicutes); 3 of 5 orthologous groups present.

- XapA, Purine nucleoside phosphorylase (COG0005; EC 2.4.2.1): MAMMFC1_RS02940 (WP_126306342.1, 273 aa), MAMMFC1_RS14790 (WP_126309218.1, 273 aa)
- Apt, Adenine/guanine phosphoribosyltransferases (COG0503; EC 2.4.2.7): MAMMFC1_RS00960 (WP_126305694.1, 175 aa), MAMMFC1_RS04715 (WP_126306923.1, 273 aa), MAMMFC1_RS17660 (WP_126309776.1, 174 aa)
- HptA, Hypoxanthine-guanine phosphoribosyltransferase (COG0634; EC 2.4.2.8): MAMMFC1_RS09485 (WP_126310539.1, 186 aa)
Not found in this genome: DeoD (COG0813), Hpt1 (COG2236)
